Atrazine degradation - Acinetobacter lwoffii
KEGG pathway alw00791
Organism: Acinetobacter lwoffii (Prokaryotes > Bacteria > other Gammaproteobacteria > Acinetobacter)
Genes are placed on KEGG's reference pathway by orthology. The organism may not use every step.
Class: Metabolism > Xenobiotics biodegradation and metabolism

Reactions:
- Urea => CO2. Urea + H2O <=> CO2 + 2 Ammonia (R00131, EC 3.5.1.5). Catalysed by urease subunit alpha: ureC (FOB21_03685); urease subunit beta: FOB21_03695; urease subunit gamma: ureA (FOB21_03700).
- Urea => Urea-1-carboxylate. ATP + Urea + HCO3- <=> ADP + Orthophosphate + Urea-1-carboxylate (R00774, EC 6.3.4.6). Catalysed by urea/guanidine carboxylase: uca (FOB21_14715), uca (FOB21_01840).
- Urea-1-carboxylate => CO2. Urea-1-carboxylate + H2O <=> 2 CO2 + 2 Ammonia (R00005, EC 3.5.1.54). Catalysed by allophanate hydrolase: atzF (FOB21_01785).
- Urea => HCO3-. Urea + 2 H2O <=> HCO3- + 2 Ammonia (R13420, EC 3.5.1.5). Catalysed by urease subunit alpha: ureC; urease subunit beta: FOB21_03695; urease subunit gamma: ureA.
- ATP + Guanidine + HCO3- <=> ADP + Orthophosphate + Carboxyguanidine (R13626, EC 6.3.4.26). Catalysed by urea/guanidine carboxylase: uca.
